# DNA damage response > base excision repair (BER) > apurinic/apyrimidinic (AP) endonuclease activities > AP-endonuclease (APE2)

Organism: Olea europaea
Source: MapMan bin assignment (PLAZA 5.0)

Genes assigned to this bin (1):
- Oeu035312.2

Identifier: 14.5.10.2
Parent bin: DNA damage response > base excision repair (BER) > apurinic/apyrimidinic (AP) endonuclease activities
